One subsystem of EMBL GEMs Clostridium argentinense 89G, a genome-scale metabolic model of Clostridium argentinense 89G: 37 reactions and 19 genes.
The model file names no subsystems; reactions are grouped by the subsystem or pathway that their identifiers have in BiGG, VMH, KEGG or MetaCyc, so a group may be only a fragment of its pathway.

reaction | equation | compartment | EC | gene rule | PMID
Calcium (Ca+2) transport out via proton antiport (periplasm) | Calcium [cytosol] + H+ [periplasm] -> H+ [cytosol] + Calcium [periplasm] | several | - | WP_052268141.1 | -
Chloride transport out via proton antiport (2:1) (periplasm) | H+ [cytosol] + 2 Chloride [periplasm] -> 2 Chloride [cytosol] + H+ [periplasm] | several | - | WP_039636798.1 | -
Cuprous Oxidase (Cu+1) | 4 Cu+ + 4 H+ + O2 -> 4 Cu2+ + 2 H2O | periplasm | 1.16.3 | WP_039632998.1 | -
Copper transport in via permease (no H+) | Cu2+ [periplasm] -> Cu2+ [cytosol] | several | - | WP_039630486.1 or WP_039635166.1 | -
Copper (Cu+2) ABC transporter (periplasm) | ATP [cytosol] + Cu2+ [cytosol] + H2O [cytosol] -> ADP [cytosol] + H+ [cytosol] + Phosphate [cytosol] + Cu2+ [periplasm] | several | 3.6.3.4 | WP_039633076.1 | -
FMNH2-dependent monooxygenase (methanesulfonate) | Reduced FMN + Methanesulfonate + O2 -> Formaldehyde + FMN + H+ + H2O + Sulfite | cytosol | 1.14.14.5 | - | -
Potassium transport out via proton antiport (periplasm) | Potassium [cytosol] + H+ [periplasm] -> H+ [cytosol] + Potassium [periplasm] | several | - | WP_039630764.1 | -
Magnesium (Mg+2) ABC transporter (ubtake, periplasm) | ATP [cytosol] + H2O [cytosol] + Magnesium [periplasm] -> ADP [cytosol] + H+ [cytosol] + Magnesium [cytosol] + Phosphate [cytosol] | several | 3.6.3.2 | WP_039629757.1 or WP_039629766.1 or WP_039633427.1 or WP_039636607.1 | -
Nitrious oxide transport (diffusion) | Nitrous oxide [periplasm] <-> Nitrous oxide [cytosol] | several | - | none (spontaneous) | -
Sodium transport out via proton antiport (cytoplasm to periplasm) | Sodium [cytosol] + H+ [periplasm] -> H+ [cytosol] + Sodium [periplasm] | several | - | WP_039632382.1 | -
Ammonia reversible transport (periplasm) | Ammonium [periplasm] <-> Ammonium [cytosol] | several | - | none (spontaneous) | -
Nitrite transport in via proton symport, reversible (periplasm) | H+ [periplasm] + Nitrite [periplasm] <-> H+ [cytosol] + Nitrite [cytosol] | several | - | WP_039636695.1 | -
O2 transport via diffusion (periplasm) | O2 [periplasm] <-> O2 [cytosol] | several | - | none (spontaneous) | -
Phosphate reversible transport via symport (periplasm) | H+ [periplasm] + Phosphate [periplasm] <-> H+ [cytosol] + Phosphate [cytosol] | several | - | - | -
Salmochelin S4 Fe III transport via ABC system periplasm | ATP [cytosol] + H2O [cytosol] + Salmochelin-S4-Fe-III [periplasm] -> ADP [cytosol] + H+ [cytosol] + Phosphate [cytosol] + Salmochelin-S4-Fe-III [cytosol] | several | - | - | -
Salmochelin S4 Fe III reduction Fe III unloading | Flavin adenine dinucleotide reduced + 2 Salmochelin-S4-Fe-III -> Flavin adenine dinucleotide oxidized + 2 Fe2+ + 2 H+ + 2 Salmochelin-S4 | cytosol | - | - | -
Iron (Fe+2) transport out via proton antiport (periplasm) | Fe2+ [cytosol] + H+ [periplasm] -> H+ [cytosol] + Fe2+ [periplasm] | several | - | WP_039633908.1 | -
Iron (II) transport via ABC system (periplasm) | ATP [cytosol] + H2O [cytosol] + Fe2+ [periplasm] -> ADP [cytosol] + Fe2+ [cytosol] + H+ [cytosol] + Phosphate [cytosol] | several | - | WP_039633966.1 | -
Iron (+2) transport in via permease (no H+) | Fe2+ [periplasm] -> Fe2+ [cytosol] | several | - | WP_039630486.1 or WP_039635166.1 | -
Ferroxidase | 4 Fe2+ + 4 H+ + O2 -> 4 Fe3+ + 2 H2O | periplasm | 1.16.3.1 | WP_039632998.1 | -
Salmochelin S4 transport secretion periplasm | H+ [periplasm] + Salmochelin-S4 [periplasm] -> H+ [cytosol] + Salmochelin-S4 [extracellular space] | several | - | - | -
Cadmium (Cd+2) ABC transporter (periplasm) | ATP [cytosol] + Cadmium [cytosol] + H2O [cytosol] -> ADP [cytosol] + H+ [cytosol] + Phosphate [cytosol] + Cadmium [periplasm] | several | 3.6.3.46 | WP_039633076.1 | -
Cadmium (+2) transport in via permease (no H+) | Cadmium [periplasm] -> Cadmium [cytosol] | several | - | WP_039630486.1 or WP_039635166.1 | -
Cadmium (Cd+2) transport out via proton antiport (periplasm) | Cadmium [cytosol] + H+ [periplasm] -> H+ [cytosol] + Cadmium [periplasm] | several | - | WP_039633908.1 | -
Cobalt (Co+2) ABC transporter (periplasm) | ATP [cytosol] + Co2+ [cytosol] + H2O [cytosol] -> ADP [cytosol] + H+ [cytosol] + Phosphate [cytosol] + Co2+ [periplasm] | several | - | WP_039633076.1 | -
Cobalt transport in via permease (no H+) | Co2+ [periplasm] -> Co2+ [cytosol] | several | - | WP_039630486.1 or WP_039635166.1 | -
Cobalt (Co+2) transport out via proton antiport (periplasm) | Co2+ [cytosol] + H+ [periplasm] -> H+ [cytosol] + Co2+ [periplasm] | several | - | WP_039633908.1 | -
Manganese (Mn+2) transport out via proton antiport (periplasm) | Mn2+ [cytosol] + H+ [periplasm] -> H+ [cytosol] + Mn2+ [periplasm] | several | - | WP_039633908.1 | -
Manganese transport in via permease (no H+) | Mn2+ [periplasm] -> Mn2+ [cytosol] | several | - | WP_039630486.1 or WP_039635166.1 | -
Manganese Mn2 transport via ABC system periplasm | ATP [cytosol] + H2O [cytosol] + Mn2+ [periplasm] -> ADP [cytosol] + H+ [cytosol] + Mn2+ [cytosol] + Phosphate [cytosol] | several | 3.6.3.35 | WP_039631545.1 and WP_039631547.1 and WP_080618920.1 | -
Nickle (Ni+2) ABC transporter (periplasm) | ATP [cytosol] + H2O [cytosol] + Nickel [cytosol] -> ADP [cytosol] + H+ [cytosol] + Phosphate [cytosol] + Nickel [periplasm] | several | 3.6.3.24 | WP_039633076.1 | -
Nickel transport via ABC system (uptake, periplasm) | ATP [cytosol] + H2O [cytosol] + Nickel [periplasm] -> ADP [cytosol] + H+ [cytosol] + Nickel [cytosol] + Phosphate [cytosol] | several | 3.6.3.24 | WP_039629757.1 | -
Nickle (Ni+2) transport out via proton antiport (periplasm) | Nickel [cytosol] + H+ [periplasm] -> H+ [cytosol] + Nickel [periplasm] | several | - | WP_039633908.1 | -
Zinc (Zn+2) ABC transporter, efflux (periplasm) | ATP [cytosol] + H2O [cytosol] + Zinc [cytosol] -> ADP [cytosol] + H+ [cytosol] + Phosphate [cytosol] + Zinc [periplasm] | several | 3.6.3.5 | WP_039633076.1 or WP_080618840.1 | -
Zinc transport in via permease (no H+) | Zinc [periplasm] -> Zinc [cytosol] | several | - | WP_039630486.1 or WP_039635166.1 | -
Zinc (Zn+2) transport out via proton antiport (periplasm) | Zinc [cytosol] + H+ [periplasm] -> H+ [cytosol] + Zinc [periplasm] | several | - | WP_039633908.1 | -
Zinc (Zn+2) transport via ABC system (periplasm) | ATP [cytosol] + H2O [cytosol] + Zinc [periplasm] -> ADP [cytosol] + H+ [cytosol] + Phosphate [cytosol] + Zinc [cytosol] | several | 3.6.3.5 | WP_039631545.1 and WP_039631547.1 and WP_080618920.1 | -

Subsystem: Inorganic Ion Transport and Metabolism